A KEGG organism pathway
Organism: Nocardioides panacis (Prokaryotes > Bacteria > Actinomycetota > Nocardioides)
Projected from a reference pathway through KEGG orthologs, so not all of it need apply to this organism.

[Reaction sequence 1]
1) 3-Methyl-2-oxobutanoic acid + Acetyl-CoA => alpha-Isopropylmalate. alpha-Isopropylmalate + CoA <=> Acetyl-CoA + 3-Methyl-2-oxobutanoic acid + H2O (R01213, EC 2.3.3.13). Catalysed by 2-isopropylmalate synthase: cimA (KRR39_04065), leuA (KRR39_13000).
2) alpha-Isopropylmalate <=> (2R,3S)-3-Isopropylmalate. alpha-Isopropylmalate <=> 2-Isopropylmaleate + H2O (R03968, EC 4.2.1.33). Catalysed by 3-isopropylmalate/(R)-2-methylmalate dehydratase large subunit: leuC (KRR39_04225); 3-isopropylmalate/(R)-2-methylmalate dehydratase small subunit: leuD (KRR39_04230). Then: (2R,3S)-3-Isopropylmalate <=> 2-Isopropylmaleate + H2O (R04001, EC 4.2.1.33). Catalysed by 3-isopropylmalate/(R)-2-methylmalate dehydratase large subunit: leuC; 3-isopropylmalate/(R)-2-methylmalate dehydratase small subunit: leuD.
3) (2R,3S)-3-Isopropylmalate => 4-Methyl-2-oxopentanoate. (2R,3S)-3-Isopropylmalate + NAD+ <=> (2S)-2-Isopropyl-3-oxosuccinate + NADH + H+ (R04426, EC 1.1.1.85). Catalysed by 3-isopropylmalate dehydrogenase: KRR39_04045. Then: 4-Methyl-2-oxopentanoate + CO2 <=> (2S)-2-Isopropyl-3-oxosuccinate (R01652). Non-enzymatic.

[Reaction sequence 2 (genes listed for only part of it)]
1) Pyruvate => (S)-2-Acetolactate. (S)-2-Acetolactate + CO2 <=> 2 Pyruvate (R00226, EC 2.2.1.6). Catalysed by acetolactate synthase I/II/III large subunit: KRR39_04010; acetolactate synthase I/III small subunit: ilvN (KRR39_04015).
2) (S)-2-Acetolactate <=> 3-Hydroxy-3-methyl-2-oxobutanoic acid (R05071, EC 1.1.1.86). Catalysed by ketol-acid reductoisomerase: ilvC (KRR39_04020).
3) 3-Hydroxy-3-methyl-2-oxobutanoic acid <=> (R)-2,3-Dihydroxy-3-methylbutanoate. (R)-2,3-Dihydroxy-3-methylbutanoate + NADP+ <=> 3-Hydroxy-3-methyl-2-oxobutanoic acid + NADPH + H+ (R04440, EC 1.1.1.86). Catalysed by ketol-acid reductoisomerase: ilvC.
Alternative to steps 2-3: (S)-2-Acetolactate => (R)-2,3-Dihydroxy-3-methylbutanoate. (R)-2,3-Dihydroxy-3-methylbutanoate + NADP+ <=> (S)-2-Acetolactate + NADPH + H+ (R04439, EC 1.1.1.86). Catalysed by ketol-acid reductoisomerase: ilvC.
4) (R)-2,3-Dihydroxy-3-methylbutanoate => 3-Methyl-2-oxobutanoic acid. Reaction R04441. No gene is listed for this step.
5) 3-Methyl-2-oxobutanoic acid => L-Valine. L-Valine + 2-Oxoglutarate <=> 3-Methyl-2-oxobutanoic acid + L-Glutamate (R01214, EC 2.6.1.42). Catalysed by branched-chain amino acid aminotransferase: KRR39_04050, KRR39_06180, KRR39_06430.
6) New starting compound: 2-Oxobutanoate => (S)-2-Aceto-2-hydroxybutanoate. Pyruvate + 2-Oxobutanoate <=> (S)-2-Aceto-2-hydroxybutanoate + CO2 (R08648, EC 2.2.1.6). Catalysed by acetolactate synthase I/II/III large subunit: KRR39_04010; acetolactate synthase I/III small subunit: ilvN.
7) (S)-2-Aceto-2-hydroxybutanoate <=> (R)-3-Hydroxy-3-methyl-2-oxopentanoate (R05069, EC 1.1.1.86). Catalysed by ketol-acid reductoisomerase: ilvC.
8) (R)-3-Hydroxy-3-methyl-2-oxopentanoate <=> (R)-2,3-Dihydroxy-3-methylpentanoate. (R)-2,3-Dihydroxy-3-methylpentanoate + NADP+ <=> (R)-3-Hydroxy-3-methyl-2-oxopentanoate + NADPH + H+ (R05068, EC 1.1.1.86). Catalysed by ketol-acid reductoisomerase: ilvC.
9) (R)-2,3-Dihydroxy-3-methylpentanoate => (S)-3-Methyl-2-oxopentanoic acid. Reaction R05070. No gene is listed for this step.
10) (S)-3-Methyl-2-oxopentanoic acid => L-Isoleucine. L-Isoleucine + 2-Oxoglutarate <=> (S)-3-Methyl-2-oxopentanoic acid + L-Glutamate (R02199, EC 2.6.1.42). Catalysed by branched-chain amino acid aminotransferase: KRR39_04050, KRR39_06180, KRR39_06430.

[Reaction sequence 3 (genes listed for only part of it)]
1) Pyruvate => (R)-2-Methylmalate. Reaction R07399. No gene is listed for this step.
2) (R)-2-Methylmalate => 2-Methylmaleate. (R)-2-Methylmalate <=> 2-Methylmaleate + H2O (R03896, EC 4.2.1.35). Catalysed by 3-isopropylmalate/(R)-2-methylmalate dehydratase large subunit: leuC; 3-isopropylmalate/(R)-2-methylmalate dehydratase small subunit: leuD.
3) 2-Methylmaleate => D-erythro-3-Methylmalate. 2-Methylmaleate + H2O <=> D-erythro-3-Methylmalate (R03898, EC 4.2.1.35). Catalysed by 3-isopropylmalate/(R)-2-methylmalate dehydratase large subunit: leuC; 3-isopropylmalate/(R)-2-methylmalate dehydratase small subunit: leuD.
4) D-erythro-3-Methylmalate => 2-Oxobutanoate. 2-Oxobutanoate + CO2 + NADH + H+ <=> D-erythro-3-Methylmalate + NAD+ (R00994, EC 1.1.1.85). Catalysed by 3-isopropylmalate dehydrogenase: KRR39_04045.

[Further reactions]
L-Threonine => 2-Oxobutanoate. L-Threonine <=> 2-Oxobutanoate + Ammonia (R00996, EC 4.3.1.19). Catalysed by threonine dehydratase: ilvA (KRR39_00580).
L-Leucine <=> 4-Methyl-2-oxopentanoate. L-Leucine + 2-Oxoglutarate <=> 4-Methyl-2-oxopentanoate + L-Glutamate (R01090, EC 2.6.1.42). Catalysed by branched-chain amino acid aminotransferase: KRR39_04050, KRR39_06180, KRR39_06430.

This pathway is Valine, leucine and isoleucine biosynthesis - Nocardioides panacis.
KEGG pathway nps00290
Class: Metabolism > Amino acid metabolism

[Modules complete in this genome]
Leucine biosynthesis, 2-oxoisovalerate => 2-oxoisocaproate (M00432)
